Erwinia amylovora 99east-3-1

Carbohydrate-active enzymes of this genome, by CAZy family (locus or protein name [GenBank protein]).
Taxonomy ID: 552
Lineage: cellular organisms; Bacteria; Pseudomonadati; Pseudomonadota; Gammaproteobacteria; Enterobacterales; Erwiniaceae; Erwinia
Glycoside Hydrolases (GH) in 36 proteins; GlycosylTransferases (GT) in 49 proteins; Polysaccharide Lyases (PL) in 2 proteins; Carbohydrate Esterases (CE) in 3 proteins; Auxiliary Activitys (AA) in 1 proteins; Carbohydrate-Binding Modules (CBM) in 9 proteins

GH1 (2): PTC76_02585 [WDD22519.1]; PTC76_02580 [WDD22518.1]
GH2 (1): PTC76_04575 [WDD22876.1]
GH3 (2): PTC76_07275 (NagZ) [WDD23366.1]; PTC76_06120 (BglX) [WDD23154.1]
GH8 (1): PTC76_00335 [WDD23774.1]
GH13 (3): PTC76_10175 (AmyA) [WDD20776.1]; PTC76_08940 [WDD20553.1]; PTC76_00965 [WDD22221.1]
GH15 (1): PTC76_06085 [WDD23148.1]
GH19 (2): PTC76_02930 (fragment) [WDD22584.1]; PTC76_02910 [WDD22580.1]
GH20 (1): PTC76_01985 [WDD22411.1]
GH23 (4): PTC76_13980 (SltY) [WDD23749.1]; PTC76_07550 (EmtA) [WDD23416.1]; PTC76_02985 (MltC) [WDD22592.1]; PTC76_12370 (MltF) [WDD21174.1]
GH23+CBM50+CBM50 (1): PTC76_04225 (MltD) [WDD22809.1]
GH28 (1): PTC76_10335 [WDD20802.1]
GH32 (1): PTC76_07870 [WDD23478.1]
GH37 (2): PTC76_15275 [WDD21702.1]; PTC76_07570 (TreA) [WDD23420.1]
GH43 (1): PTC76_13460 [WDD21368.1]
GH68 (1): PTC76_17165 [WDD22024.1]
GH73 (2): PTC76_12585 (FlgJ) [WDD21213.1]; PTC76_07155 (FlgJ) [WDD23342.1]
GH77 (1): PTC76_00945 (MalQ) [WDD22217.1]
GH102 (1): PTC76_03625 (MltA) [WDD22708.1]
GH103 (1): PTC76_04025 (MltB) [WDD22782.1]
GH186 (2): PTC76_07015 [WDD23315.1]; PTC76_11180 [WDD20955.1]
GHnc (3): PTC76_03865 [WDD22751.1]; PTC76_02925 [WDD22583.1]; PTC76_07230 (MltG) [WDD23357.1]
GT2 (11): PTC76_10665 [WDD20862.1]; PTC76_10650 [WDD20859.1]; PTC76_10580 [WDD20845.1]; PTC76_15535 [WDD21747.1]; PTC76_16690 [WDD21942.1]; PTC76_05370 (ArnC) [WDD23025.1]; PTC76_07020 (MdoH) [WDD23316.1]; PTC76_10050 [WDD23718.1]; PTC76_04740 [WDD22906.1]; PTC76_00315 (BcsA) [WDD22099.1]; PTC76_16650 [WDD21935.1]
GT4 (6): PTC76_10575 [WDD20844.1]; PTC76_10635 [WDD20856.1]; PTC76_10655 [WDD20860.1]; PTC76_16675 [WDD21940.1]; PTC76_16670 [WDD21939.1]; PTC76_16640 [WDD21933.1]
GT5 (1): PTC76_00900 (GlgA) [WDD22208.1]
GT8 (1): PTC76_10330 [WDD20801.1]
GT9 (6): PTC76_16630 (RfaF) [WDD21931.1]; PTC76_16655 [WDD21936.1]; PTC76_07505 (fragment) [WDD23407.1]; PTC76_16635 (RfaC) [WDD21932.1]; PTC76_16680 [WDD21941.1]; PTC76_16665 (RfaQ) [WDD21938.1]
GT19 (1): PTC76_13025 (LpxB) [WDD21291.1]
GT20 (2): PTC76_10005 (OtsA) [WDD20748.1]; PTC76_11160 [WDD20951.1]
GT26 (1): PTC76_16180 (RffM) [WDD21848.1]
GT28 (1): PTC76_13675 (MurG) [WDD21407.1]
GT30 (1): PTC76_16685 (WaaA) [WDD23767.1]
GT35 (2): PTC76_00905 (GlgP) [WDD22209.1]; PTC76_00940 (MalP) [WDD22216.1]
GT41 (1): PTC76_12685 [WDD21233.1]
GT51 (3): PTC76_01720 (MtgA) [WDD22362.1]; PTC76_13200 (MrcB) [WDD21321.1]; PTC76_01015 (MrcA) [WDD22231.1]
GT56 (1): PTC76_16190 [WDD21850.1]
GT81 (1): PTC76_07300 [WDD23371.1]
GT83 (1): PTC76_05385 (ArnT) [WDD23028.1]
GT107+GT107 (1): PTC76_12530 [WDD21202.1]
GT111+GT8 (1): PTC76_10590 [WDD20847.1]
GT119 (2): PTC76_13680 (FtsW) [WDD21408.1]; PTC76_05505 (MrdB) [WDD23050.1]
GT120 (1): PTC76_16185 (WzyE) [WDD21849.1]
GT121 (1): PTC76_16645 [WDD21934.1]
GT122 (1): PTC76_10660 [WDD20861.1]
GTnc (1): PTC76_06135 [WDD23157.1]
PL1 (1): PTC76_03335 [WDD22658.1]
PL3 (1): PTC76_02875 [WDD22573.1]
CE4 (1): PTC76_04270 (PuuE) [WDD22816.1]
CE9 (1): PTC76_05645 (NagA) [WDD23072.1]
CE11 (1): PTC76_13645 (LpxC) [WDD21401.1]
AA10+CBM73 (1): PTC76_13620 (GbpA) [WDD21396.1]
CBM5 (1): PTC76_10885 [WDD20902.1]
CBM48+GH13 (2): PTC76_00885 (GlgB) [WDD22205.1]; PTC76_00890 (GlgX) [WDD22206.1]
CBM50 (3): PTC76_09830 (MepM) [WDD20714.1]; PTC76_04775 (LysM) [WDD22913.1]; PTC76_03845 (NlpD) [WDD23674.1]
CBM50+CBM50 (1): PTC76_14900 (AmiB) [WDD23754.1]